Organism: Kyrpidia tusciae DSM 2912, genome GCF_000092905.1 (Bacilli); 1 of 2 orthologous groups of one pathway present.

- AsnB, Asparagine synthetase B (glutamine-hydrolyzing) (COG0367; EC 6.3.5.4): BTUS_RS01465 (WP_013074357.1, 613 aa), BTUS_RS03560 (WP_013074756.1, 648 aa)
  L-aspartate + L-glutamine + ATP + H2O = L-asparagine + L-glutamate + AMP + diphosphate + H(+)
Not found in this genome: AsnA (COG2502)

Pathway or system: Asparagine biosynthesis.
